Organism: Roseicitreum antarcticum. Proteins placed by automatic annotation (unreviewed entries).

Member: thymidylate synthase (FAD) (EC 2.1.1.148). Genes: thyX (SAMN04488238_108111, A0A1H3BMT4)
  dUMP + (6R)-5,10-methylene-5,6,7,8-tetrahydrofolate + NADPH + H(+) = dTMP + (6S)-5,6,7,8-tetrahydrofolate + NADP(+) [RHEA:29043]

Pathway: dTTP biosynthesis (pyrimidine metabolism) in Roseicitreum antarcticum.
